# Galactose metabolism - Streptomyces xanthophaeus
KEGG pathway sxt00052
Organism: Streptomyces xanthophaeus (Prokaryotes > Bacteria > Actinomycetota > Streptomyces)
The steps and any description are KEGG's general ones. This genome's genes are matched to them by orthology.
Class: Metabolism > Carbohydrate metabolism

[Galactose degradation, Leloir pathway, galactose => alpha-D-glucose-1P (module M00632, complete in this genome)]
1. D-Galactose <=> alpha-D-Galactose (R10619, EC 5.1.3.3). Catalysed by aldose 1-epimerase: yihR (KPP03845_100314), KPP03845_103686.
2. alpha-D-Galactose => alpha-D-Galactose 1-phosphate. ATP + alpha-D-Galactose <=> ADP + alpha-D-Galactose 1-phosphate (R01092, EC 2.7.1.6). Catalysed by galactokinase: galK_1 (KPP03845_106744).
3. alpha-D-Galactose 1-phosphate + UDP-glucose <=> UDP-alpha-D-galactose + D-Glucose 1-phosphate. UDP-glucose + alpha-D-Galactose 1-phosphate <=> D-Glucose 1-phosphate + UDP-alpha-D-galactose (R00955, EC 2.7.7.12). Catalysed by UDPglucose--hexose-1-phosphate uridylyltransferase: galT (KPP03845_106743).
4. UDP-alpha-D-galactose <=> UDP-glucose. UDP-glucose <=> UDP-alpha-D-galactose (R00291, EC 5.1.3.2). Catalysed by UDP-glucose 4-epimerase: galE_1 (KPP03845_102760), galE_2 (KPP03845_103236), KPP03845_103450.

[Further reactions]
D-Tagatose 6-phosphate <=> D-Tagatose 1,6-bisphosphate. D-Tagatose 6-phosphate + ATP <=> D-Tagatose 1,6-bisphosphate + ADP (R03236, EC 2.7.1.11). Catalysed by ATP-dependent phosphofructokinase / diphosphate-dependent phosphofructokinase: pfkA2_1 (KPP03845_101452), pfp (KPP03845_102367), pfkA2_2 (KPP03845_105155).
alpha-D-Glucose <=> alpha-D-Glucose 6-phosphate. ATP + alpha-D-Glucose <=> ADP + alpha-D-Glucose 6-phosphate (R01786, EC 2.7.1.2). Catalysed by glucokinase: glkA_1 (KPP03845_102374), glcK (KPP03845_104200), nanK (KPP03845_105483), glkA_2 (KPP03845_105918).
Galactan => D-Galactose. Galactan + H2O <=> D-Galactose + Galactan (R01105, EC 3.2.1.23). Catalysed by beta-galactosidase: bga (KPP03845_106742).
alpha-D-Galactosyl-(1->3)-1D-myo-inositol <=> D-Galactose + myo-Inositol. alpha-D-Galactosyl-(1->3)-1D-myo-inositol + H2O <=> myo-Inositol + D-Galactose (R01194, EC 3.2.1.22). Catalysed by alpha-galactosidase: agaA_2 (KPP03845_106234).
Raffinose => Sucrose. Raffinose + H2O <=> D-Galactose + Sucrose (R01103, EC 3.2.1.22). Catalysed by alpha-galactosidase: agaA_2.
Sucrose => D-Glucose + D-Fructose. Sucrose + H2O <=> D-Fructose + D-Glucose (R00801, EC 3.2.1.20). Catalysed by alpha-glucosidase: KPP03845_101591, malL_1 (KPP03845_102466), malL_2 (KPP03845_102470), treC (KPP03845_105536), malL_3 (KPP03845_106261).
Melibiose => D-Galactose + D-Glucose. Melibiose + H2O <=> D-Galactose + D-Glucose (R01101, EC 3.2.1.22). Catalysed by alpha-galactosidase: agaA_2.
Stachyose => D-Galactose + Raffinose. Stachyose + H2O <=> Raffinose + D-Galactose (R03634, EC 3.2.1.22). Catalysed by alpha-galactosidase: agaA_2.
D-Gal alpha 1->6D-Gal alpha 1->6D-Glucose => Melibiose + D-Galactose. D-Gal alpha 1->6D-Gal alpha 1->6D-Glucose + H2O <=> D-Galactose + Melibiose (R05549, EC 3.2.1.22). Catalysed by alpha-galactosidase: agaA_2.
D-Glucose 1-phosphate <=> UDP-glucose. UTP + D-Glucose 1-phosphate <=> Diphosphate + UDP-glucose (R00289, EC 2.7.7.9). Catalysed by UTP--glucose-1-phosphate uridylyltransferase: gtaB (KPP03845_103276).
3-beta-D-Galactosyl-sn-glycerol <=> Glycerol + D-Galactose. 3-beta-D-Galactosyl-sn-glycerol + H2O <=> D-Galactose + Glycerol (R01104, EC 3.2.1.22). Catalysed by alpha-galactosidase: agaA_2.
Epimelibiose <=> D-Mannose + D-Galactose. Epimelibiose + H2O <=> D-Mannose + D-Galactose (R01329, EC 3.2.1.22). Catalysed by alpha-galactosidase: agaA_2.
Melibiitol <=> D-Sorbitol + D-Galactose. Melibiitol + H2O <=> D-Sorbitol + D-Galactose (R02926, EC 3.2.1.22). Catalysed by alpha-galactosidase: agaA_2.

[Modules complete in this genome]
Galactose degradation, Leloir pathway, galactose => alpha-D-glucose-1P (M00632)
UDP-Gal biosynthesis, Gal => UDP-Gal (M00554)
